Pathway: Carbon fixation in photosynthetic organisms - Sporomusa acidovorans
KEGG pathway sacv00710
Organism: Sporomusa acidovorans (Prokaryotes > Bacteria > other Bacillota > Sporomusa)
The steps and any description are KEGG's general ones. This genome's genes are matched to them by orthology.
Only part of this genome's gene assignments is listed here.
Class: Metabolism > Energy metabolism

Reductive pentose phosphate cycle (Calvin cycle) (module M00165, partly present)
1. CO2 + D-Ribulose 1,5-bisphosphate => 3-Phospho-D-glycerate. Reaction R00024.
2. 3-Phospho-D-glycerate => 3-Phospho-D-glyceroyl phosphate. ATP + 3-Phospho-D-glycerate <=> ADP + 3-Phospho-D-glyceroyl phosphate (R01512, EC 2.7.2.3). Catalysed by phosphoglycerate kinase: pgk (SPACI_041060).
3. 3-Phospho-D-glyceroyl phosphate => D-Glyceraldehyde 3-phosphate. D-Glyceraldehyde 3-phosphate + Orthophosphate + NAD+ <=> 3-Phospho-D-glyceroyl phosphate + NADH + H+ (R01061, EC 1.2.1.12). Catalysed by glyceraldehyde 3-phosphate dehydrogenase (phosphorylating): gap_1 (SPACI_005720), gap_2 (SPACI_037240), gap_3 (SPACI_041070).
4. D-Glyceraldehyde 3-phosphate <=> Glycerone phosphate (R01015, EC 5.3.1.1). Catalysed by triosephosphate isomerase (TIM): tpiA (SPACI_041050).
5. D-Glyceraldehyde 3-phosphate + Glycerone phosphate => D-Fructose 1,6-bisphosphate. D-Fructose 1,6-bisphosphate <=> Glycerone phosphate + D-Glyceraldehyde 3-phosphate (R01068, EC 4.1.2.13). Catalysed by fructose-bisphosphate aldolase, class II: fbaA_1 (SPACI_030100), fba_1 (SPACI_032710), fba_2 (SPACI_037590), fba_3 (SPACI_044290), fbaA_2 (SPACI_056430).
6. D-Fructose 1,6-bisphosphate => D-Fructose 6-phosphate. D-Fructose 1,6-bisphosphate + H2O <=> D-Fructose 6-phosphate + Orthophosphate (R00762, EC 3.1.3.11). Catalysed by fructose-1,6-bisphosphatase II: glpX (SPACI_003230).
7. D-Fructose 6-phosphate + D-Glyceraldehyde 3-phosphate <=> D-Erythrose 4-phosphate + D-Xylulose 5-phosphate (R01067, EC 2.2.1.1). Catalysed by transketolase: aptB (SPACI_041400), aptA (SPACI_041410).
8. D-Erythrose 4-phosphate + Glycerone phosphate => Sedoheptulose 1,7-bisphosphate. Sedoheptulose 1,7-bisphosphate <=> Glycerone phosphate + D-Erythrose 4-phosphate (R01829, EC 4.1.2.13). Catalysed by fructose-bisphosphate aldolase, class II: fbaA_1, fba_1, fba_2, fba_3, fbaA_2.
9. From the product of step 7: D-Erythrose 4-phosphate + D-Fructose 6-phosphate => Sedoheptulose 7-phosphate + D-Glyceraldehyde 3-phosphate. Sedoheptulose 7-phosphate + D-Glyceraldehyde 3-phosphate <=> D-Erythrose 4-phosphate + D-Fructose 6-phosphate (R08575, EC 2.2.1.2). Catalysed by transaldolase: tal (SPACI_003220).
10. From the product of step 8: Sedoheptulose 1,7-bisphosphate => Sedoheptulose 7-phosphate. Reaction R01845.
11. Sedoheptulose 7-phosphate + D-Glyceraldehyde 3-phosphate <=> D-Ribose 5-phosphate + D-Xylulose 5-phosphate (R01641, EC 2.2.1.1). Catalysed by transketolase: aptB, aptA.
12. D-Ribose 5-phosphate <=> D-Ribulose 5-phosphate (R01056, EC 5.3.1.6). Catalysed by ribose 5-phosphate isomerase B: ywlF (SPACI_043600).
13. From the product of step 11: D-Xylulose 5-phosphate => D-Ribulose 5-phosphate. D-Ribulose 5-phosphate <=> D-Xylulose 5-phosphate (R01529, EC 5.1.3.1). Catalysed by ribulose-phosphate 3-epimerase: rpe (SPACI_027690).
14. D-Ribulose 5-phosphate => D-Ribulose 1,5-bisphosphate. Reaction R01523.

Further reactions
Pyruvate => Phosphoenolpyruvate. ATP + Pyruvate + Orthophosphate <=> AMP + Phosphoenolpyruvate + Diphosphate (R00206, EC 2.7.9.1). Catalysed by pyruvate, orthophosphate dikinase: ppdK (SPACI_014730).
Oxaloacetate => Phosphoenolpyruvate. ATP + Oxaloacetate <=> ADP + Phosphoenolpyruvate + CO2 (R00341, EC 4.1.1.49). Catalysed by phosphoenolpyruvate carboxykinase (ATP): pckA (SPACI_033120).
